Alpha-ribazole biosynthesis in Urinicoccus massiliensis

Class: Nucleoside biosynthesis. Proteins placed by automatic annotation (unreviewed entries).

Sub-pathway: alpha-ribazole from 5,6-dimethylbenzimidazole
Step 1 of 2: nicotinate-nucleotide--dimethylbenzimidazole phosphoribosyltransferase (EC 2.4.2.21). Genes: cobT (NCTC13150_00804, A0A8H2M4E3)
  5,6-dimethylbenzimidazole + nicotinate beta-D-ribonucleotide = alpha-ribazole 5'-phosphate + nicotinate + H(+) [RHEA:11196]
